Ovarian tumor domain proteases

Organism: Saccharomyces cerevisiae
Source: Reactome R-SCE-5689896

Inferred computationally, by protein orthology, from the curated human pathway; names of forms and residue numbers follow that pathway's proteins.

Part of: Deubiquitination

PMID: 19626045, 15258597, 19211026, 20725033, 20622874, 18270205, 22157957, 23827681, 17961127, 18164316, 18954305

Steps:

1. YOD1 binds VCP
Inputs: VCP (CDC48) + YOD1 (OTU1)
Outputs: YOD1:VCP
Compartment: cytosol
Where:
  YOD1:VCP = complex of VCP (CDC48), YOD1 (OTU1)
PMID: 24610782, 19818707

Members (2): CDC48, OTU1